# Pseudomonas phage PA4

Carbohydrate-active enzymes of this genome, by CAZy family (locus or protein name [GenBank protein]).
Taxonomy ID: 2860996
Lineage: Viruses; Duplodnaviria; Heunggongvirae; Uroviricota; Caudoviricetes; Caudoviricetes incertae sedis; Lindbergviridae; Pbunavirus; Pbunavirus E215
Glycoside Hydrolases (GH) in 2 proteins

GH19
  FEKDPFPA_00088 [QYC52252.1]
GH23
  FEKDPFPA_00004 (MltF) [QYC52168.1]